Methylglyoxal Metabolism in Marinobacter salinus Hb8
Subsystem of EMBL GEMs Marinobacter salinus Hb8, a genome-scale metabolic model of Marinobacter salinus Hb8. It holds 4 reactions and 5 genes.
The model file names no subsystems; reactions are grouped by the subsystem or pathway that their identifiers have in BiGG, VMH, KEGG or MetaCyc, so a group may be only a fragment of its pathway.

1. Methylglyoxal synthase (MGSA), EC 4.2.3.3
   Dihydroxyacetone phosphate => Methylglyoxal + Phosphate  (cytosol)
   Genes: none (spontaneous)

2. Aldose reductase (methylglyoxal) (ALR2), EC 1.1.1.-
   H+ + Methylglyoxal + Nicotinamide adenine dinucleotide phosphate - reduced => Acetol + Nicotinamide adenine dinucleotide phosphate  (cytosol)
   Genes: WP_070969253.1

3. Lactoylglutathione lyase (LGTHL), EC 4.4.1.5
   Reduced glutathione + Methylglyoxal => (R)-S-Lactoylglutathione  (cytosol)
   Genes: WP_070964470.1 or WP_070968582.1

4. Hydroxyacylglutathione hydrolase (GLYOX), EC 3.1.2.6
   H2O + (R)-S-Lactoylglutathione => Reduced glutathione + H+ + D-Lactate  (cytosol)
   Genes: WP_070966833.1 or WP_070971367.1

Genes: WP_070969253.1, WP_070966833.1, WP_070971367.1, WP_070964470.1, WP_070968582.1